Photosynthesis > photophosphorylation > ATP synthase complex > assembly > assembly factor (CGL160)
Medicago truncatula, MapMan bin assignment (PLAZA 5.0)

Identifier: 1.1.9.3.1
Parent bin: Photosynthesis > photophosphorylation > ATP synthase complex > assembly

Genes assigned to this bin (1):
- Medtr4g079850
